Pathway: Folate biosynthesis - Candidatus Korarchaeum cryptofilum
KEGG pathway kcr00790
Organism: Candidatus Korarchaeum cryptofilum (Prokaryotes > Archaea > Thermoproteota > Korarchaeum)
Genes are placed on KEGG's reference pathway by orthology. The organism may not use every step.
Only part of this genome's gene assignments is listed here.
Class: Metabolism > Metabolism of cofactors and vitamins

## Molybdenum cofactor biosynthesis, GTP => molybdenum cofactor (module M00880, complete in this genome)
Step 1: GTP => (8S)-3',8-Cyclo-7,8-dihydroguanosine 5'-triphosphate. GTP + S-Adenosyl-L-methionine + Reduced acceptor <=> (8S)-3',8-Cyclo-7,8-dihydroguanosine 5'-triphosphate + 5'-Deoxyadenosine + L-Methionine + Acceptor (R09394, EC 4.1.99.22). Catalysed by GTP 3',8-cyclase: Kcr_1042.
Step 2: (8S)-3',8-Cyclo-7,8-dihydroguanosine 5'-triphosphate => Precursor Z. (8S)-3',8-Cyclo-7,8-dihydroguanosine 5'-triphosphate + H2O <=> Precursor Z + Diphosphate (R11372, EC 4.6.1.17). Catalysed by cyclic pyranopterin monophosphate synthase: Kcr_1041.
Step 3: Precursor Z => Molybdopterin. Precursor Z + 2 Thiocarboxy-[sulfur-carrier protein] <=> Molybdopterin + 2 Sulfur-carrier protein (R09395, EC 2.8.1.12). Catalysed by molybdopterin synthase catalytic subunit: Kcr_1040.
Step 4: Molybdopterin => Adenylated molybdopterin. ATP + Molybdopterin <=> Diphosphate + Adenylated molybdopterin (R09726, EC 2.7.7.75). Catalysed by molybdopterin adenylyltransferase: Kcr_0005.
Step 5: Adenylated molybdopterin => Molybdoenzyme molybdenum cofactor. Adenylated molybdopterin + Molybdate <=> Molybdoenzyme molybdenum cofactor + AMP + H2O (R09735, EC 2.10.1.1). Catalysed by molybdopterin molybdotransferase: Kcr_0006, Kcr_0007.

## Further reactions
  6-(Hydroxymethyl)-7,8-dihydropterin => 6-Hydroxymethyl-7,8-dihydropterin diphosphate. ATP + 6-(Hydroxymethyl)-7,8-dihydropterin <=> AMP + 6-Hydroxymethyl-7,8-dihydropterin diphosphate (R03503, EC 2.7.6.3). Catalysed by 2-amino-4-hydroxy-6-hydroxymethyldihydropteridine diphosphokinase: Kcr_0834.
  6-(Hydroxymethyl)-7,8-dihydropterin => Dihydropteroate. 6-(Hydroxymethyl)-7,8-dihydropterin + 4-Aminobenzoate <=> Dihydropteroate + H2O (R03066, EC 2.5.1.15). Catalysed by dihydropteroate synthase: Kcr_0833.
  6-Hydroxymethyl-7,8-dihydropterin diphosphate => Dihydropteroate. 6-Hydroxymethyl-7,8-dihydropterin diphosphate + 4-Aminobenzoate <=> Diphosphate + Dihydropteroate (R03067, EC 2.5.1.15). Catalysed by dihydropteroate synthase: Kcr_0833.
  GTP => 7,8-Dihydroneopterin 2',3'-cyclic phosphate. GTP + H2O <=> 7,8-Dihydroneopterin 2',3'-cyclic phosphate + Formate + Diphosphate (R10348, EC 3.5.4.39). Catalysed by GTP cyclohydrolase IV: Kcr_0832.
  4-(beta-D-Ribofuranosyl)aniline 5'-phosphate + 6-Hydroxymethyl-7,8-dihydropterin diphosphate => N-[(7,8-Dihydropterin-6-yl)methyl]-4-(beta-D-ribofuranosyl)aniline 5'-phosphate. 6-Hydroxymethyl-7,8-dihydropterin diphosphate + 4-(beta-D-Ribofuranosyl)aniline 5'-phosphate <=> N-[(7,8-Dihydropterin-6-yl)methyl]-4-(beta-D-ribofuranosyl)aniline 5'-phosphate + Diphosphate (R10339, EC 2.5.1.105). Catalysed by 7,8-dihydropterin-6-yl-methyl-4-(beta-D-ribofuranosyl)aminobenzene 5'-phosphate synthase: Kcr_0391.
  Molybdoenzyme molybdenum cofactor => Guanylyl molybdenum cofactor. Molybdoenzyme molybdenum cofactor + GTP <=> Guanylyl molybdenum cofactor + Diphosphate (R11581, EC 2.7.7.77). Catalysed by molybdenum cofactor guanylyltransferase: Kcr_0553.

## Modules complete in this genome
  Molybdenum cofactor biosynthesis, GTP => molybdenum cofactor (M00880)
